A KEGG organism pathway
Organism: Streptococcus thermophilus MN-ZLW-002 (Prokaryotes > Bacteria > Bacilli > Streptococcus)
Genes are placed on KEGG's reference pathway by orthology. The organism may not use every step.

Reaction sequence 1:
Step 1: D-Fructose 6-phosphate => D-Glucosamine 6-phosphate. L-Glutamine + D-Fructose 6-phosphate <=> L-Glutamate + D-Glucosamine 6-phosphate (R00768, EC 2.6.1.16). Catalysed by glutamine---fructose-6-phosphate transaminase (isomerizing): Y1U_C0998.
Step 2: D-Glucosamine 6-phosphate <=> alpha-D-Glucosamine 1-phosphate. alpha-D-Glucosamine 1-phosphate <=> D-Glucosamine 6-phosphate (R02060, EC 5.4.2.10). Catalysed by phosphoglucosamine mutase: Y1U_C1167.
Step 3: alpha-D-Glucosamine 1-phosphate => N-Acetyl-alpha-D-glucosamine 1-phosphate. Acetyl-CoA + alpha-D-Glucosamine 1-phosphate <=> CoA + N-Acetyl-alpha-D-glucosamine 1-phosphate (R05332, EC 2.3.1.157). Catalysed by bifunctional UDP-N-acetylglucosamine pyrophosphorylase / glucosamine-1-phosphate N-acetyltransferase: Y1U_C0538.
Step 4: N-Acetyl-alpha-D-glucosamine 1-phosphate => UDP-N-acetyl-alpha-D-glucosamine. UTP + N-Acetyl-alpha-D-glucosamine 1-phosphate <=> Diphosphate + UDP-N-acetyl-alpha-D-glucosamine (R00416, EC 2.7.7.23). Catalysed by bifunctional UDP-N-acetylglucosamine pyrophosphorylase / glucosamine-1-phosphate N-acetyltransferase: Y1U_C0538.
Step 5: UDP-N-acetyl-alpha-D-glucosamine => UDP-N-acetyl-3-(1-carboxyvinyl)-D-glucosamine. Phosphoenolpyruvate + UDP-N-acetyl-alpha-D-glucosamine <=> UDP-N-acetyl-3-(1-carboxyvinyl)-D-glucosamine + Orthophosphate (R00660, EC 2.5.1.7). Catalysed by UDP-N-acetylglucosamine 1-carboxyvinyltransferase: Y1U_C0763, Y1U_C1454.
Step 6: UDP-N-acetyl-3-(1-carboxyvinyl)-D-glucosamine => UDP-N-acetylmuramate. UDP-N-acetylmuramate + NAD+ <=> UDP-N-acetyl-3-(1-carboxyvinyl)-D-glucosamine + NADH + H+ (R03191, EC 1.3.1.98). Catalysed by UDP-N-acetylmuramate dehydrogenase: Y1U_C1432. Alternatively: UDP-N-acetylmuramate + NADP+ <=> UDP-N-acetyl-3-(1-carboxyvinyl)-D-glucosamine + NADPH + H+ (R03192, EC 1.3.1.98). Catalysed by UDP-N-acetylmuramate dehydrogenase: Y1U_C1432.

Reaction sequence 2:
Step 1: alpha-D-Glucose => alpha-D-Glucose 6-phosphate. ATP + alpha-D-Glucose <=> ADP + alpha-D-Glucose 6-phosphate (R01786, EC 2.7.1.2). Catalysed by glucokinase: Y1U_C0695.
Step 2: alpha-D-Glucose 6-phosphate <=> D-Glucose 1-phosphate. D-Glucose 1-phosphate <=> alpha-D-Glucose 6-phosphate (R00959, EC 5.4.2.2). Catalysed by phosphoglucomutase: Y1U_C1071.
Step 3: D-Glucose 1-phosphate <=> UDP-glucose. UTP + D-Glucose 1-phosphate <=> Diphosphate + UDP-glucose (R00289, EC 2.7.7.9). Catalysed by UTP--glucose-1-phosphate uridylyltransferase: Y1U_C1720.

Reaction sequence 3:
Step 1: alpha-D-Galactose => alpha-D-Galactose 1-phosphate. ATP + alpha-D-Galactose <=> ADP + alpha-D-Galactose 1-phosphate (R01092, EC 2.7.1.6). Catalysed by galactokinase: Y1U_C1310.
Step 2: alpha-D-Galactose 1-phosphate <=> UDP-alpha-D-galactose. UDP-glucose + alpha-D-Galactose 1-phosphate <=> D-Glucose 1-phosphate + UDP-alpha-D-galactose (R00955, EC 2.7.7.12). Catalysed by UDPglucose--hexose-1-phosphate uridylyltransferase: Y1U_C1309.

Reaction sequence 4:
Step 1: UDP-glucose <=> UDP-alpha-D-galactose (R00291, EC 5.1.3.2). Catalysed by UDP-glucose 4-epimerase: Y1U_C0761, Y1U_C1272, Y1U_C1308.
Step 2: UDP-alpha-D-galactose <=> UDP-alpha-D-galactofuranose (R00505, EC 5.4.99.9). Catalysed by UDP-galactopyranose mutase: Y1U_C0822.

Further reactions:
D-Fructose 6-phosphate <=> D-Mannose 6-phosphate. D-Mannose 6-phosphate <=> D-Fructose 6-phosphate (R00772, EC 5.3.1.8). Catalysed by mannose-6-phosphate isomerase: Y1U_C1622.
D-Glucosamine 6-phosphate => D-Fructose 6-phosphate. D-Glucosamine 6-phosphate + H2O <=> D-Fructose 6-phosphate + Ammonia (R00765, EC 3.5.99.6). Catalysed by glucosamine-6-phosphate deaminase: Y1U_C0517.
N-Acetyl-D-glucosamine 6-phosphate => D-Glucosamine 6-phosphate. N-Acetyl-D-glucosamine 6-phosphate + H2O <=> D-Glucosamine 6-phosphate + Acetate (R02059, EC 3.5.1.25). Catalysed by N-acetylglucosamine-6-phosphate deacetylase: Y1U_C0483.
N-Acetyl-D-glucosamine => N-Acetyl-D-glucosamine 6-phosphate. Protein N(pi)-phospho-L-histidine + N-Acetyl-D-glucosamine <=> Protein histidine + N-Acetyl-D-glucosamine 6-phosphate (R05199, EC 2.7.1.193). Catalysed by sugar PTS system EIIA component: Y1U_C0181.
N-Acetylmuramate => N-Acetylmuramic acid 6-phosphate. N-Acetylmuramate + Protein N(pi)-phospho-L-histidine <=> N-Acetylmuramic acid 6-phosphate + Protein histidine (R08559, EC 2.7.1.192). Catalysed by sugar PTS system EIIA component: Y1U_C0181.
alpha-D-Glucose 6-phosphate <=> beta-D-Fructose 6-phosphate (R02740, EC 5.3.1.9). Catalysed by glucose-6-phosphate isomerase: Y1U_C0183.
alpha-D-Glucose 6-phosphate <=> D-Fructose 6-phosphate (R13199, EC 5.3.1.9). Catalysed by glucose-6-phosphate isomerase: Y1U_C0183.
D-Glucose 1-phosphate => dTDP-glucose. dTTP + D-Glucose 1-phosphate <=> Diphosphate + dTDP-glucose (R02328, EC 2.7.7.24). Catalysed by glucose-1-phosphate thymidylyltransferase: Y1U_C1160.
UDP-L-arabinose <=> UDP-L-arabinofuranose (R09009, EC 5.4.99.9). Catalysed by UDP-galactopyranose mutase: Y1U_C0822.
D-Mannose => D-Mannose 6-phosphate. Protein N(pi)-phospho-L-histidine + D-Mannose <=> Protein histidine + D-Mannose 6-phosphate (R02630, EC 2.7.1.191). Catalysed by mannose PTS system EIIAB component: Y1U_C0317; mannose PTS system EIIC component: Y1U_C0316; mannose PTS system EIID component: Y1U_C0315.
D-Fructose => D-Fructose 6-phosphate. ATP + D-Fructose <=> ADP + D-Fructose 6-phosphate (R00760, EC 2.7.1.4). Catalysed by fructokinase: Y1U_C1623.
D-Glucose => alpha-D-Glucose 6-phosphate. Protein N(pi)-phospho-L-histidine + D-Glucose <=> Protein histidine + alpha-D-Glucose 6-phosphate (R02738, EC 2.7.1.199). Catalysed by sugar PTS system EIIA component: Y1U_C0181.

Compounds on the reference map, across all species:
UDP-glucose; D-Glucose; UDP-N-acetyl-alpha-D-glucosamine; UDP-alpha-D-galactose; D-Fructose 6-phosphate; D-Fructose; GDP-mannose; D-Glucose 1-phosphate; N-Acetyl-D-glucosamine; D-Mannose; UDP-glucuronate; D-Xylose; UDP-D-xylose; D-Glucuronate; UDP-N-acetyl-D-galactosamine; D-Arabinose; L-Arabinose; alpha-D-Glucose; D-Mannose 6-phosphate; GDP-L-fucose; D-Glucosamine; D-Galacturonate; D-Glucosamine 6-phosphate; N-Acetyl-D-glucosamine 6-phosphate; GDP-glucose; alpha-D-Galactose 1-phosphate; Chitin; ADP-glucose; CDP-glucose; UDP-D-galacturonate; D-Mannose 1-phosphate; N-Acetyl-D-mannosamine; alpha-D-Glucose 6-phosphate; Pectin; Chitosan; dTDP-glucose; UDP-L-arabinose; GDP-D-mannuronate; alpha-D-Galactose; L-Fucose; UDP-N-acetylmuramate; N-Acetyl-D-galactosamine; UDP-N-acetyl-D-mannosamine; UDP-apiose; Chitobiose; D-Galactosamine; GDP-L-galactose; 1,4-beta-D-Xylan; Arabinan; N-Acetylmuramate; L-Fucose 1-phosphate; UDP-alpha-D-galactofuranose; alpha-D-Xylose 1-phosphate; beta-L-Arabinose 1-phosphate; 1-Phospho-alpha-D-galacturonate; N-Acetyl-D-mannosamine 6-phosphate; N-Acetyl-alpha-D-glucosamine 1-phosphate; UDP-N-acetyl-3-(1-carboxyvinyl)-D-glucosamine; D-Glucuronate 1-phosphate; D-Glucosaminide; alpha-D-Glucosamine 1-phosphate; N-Acetyl-D-galactosamine 6-phosphate; D-Galactosamine 6-phosphate; UDP-6-sulfoquinovose; GDP-L-gulose; alpha-D-Arabinopyranose 1-phosphate; N-Acetylmuramic acid 6-phosphate; GDP-D-arabinopyranose; N-Acetyl-alpha-D-galactosamine 1-phosphate; UDP-L-arabinofuranose; 1,6-Anhydro-N-acetyl-beta-muramate; N-Acetylmuramic acid alpha-1-phosphate; alpha-D-Galactosamine 1-phosphate

The pathway described above: Amino sugar and nucleotide sugar metabolism - Streptococcus thermophilus MN-ZLW-002
KEGG pathway stw00520
Class: Metabolism > Glycan biosynthesis and metabolism

Modules complete in this genome:
UDP-Glc biosynthesis, Glc => UDP-Glc (M00549)
UDP-Gal biosynthesis, Gal => UDP-Gal (M00554)
UDP-GlcNAc biosynthesis, prokaryotes, Fru-6P => UDP-GlcNAc (M00909)
UDP-MurNAc biosynthesis, Fru-6P => UDP-MurNAc (M00995)
UDP-Galf biosynthesis, UDP-Glc => UDP-Galf (M01004)

Related pathways:
Glycolysis / Gluconeogenesis; Pentose and glucuronate interconversions; Fructose and mannose metabolism; Galactose metabolism; Starch and sucrose metabolism; Streptomycin biosynthesis; Polyketide sugar unit biosynthesis; Acarbose and validamycin biosynthesis; Biosynthesis of various nucleotide sugars; Peptidoglycan biosynthesis
